One subsystem of EMBL GEMs Alicyclobacillus herbarius DSM 13609, a genome-scale metabolic model of Alicyclobacillus herbarius DSM 13609: 3 reactions and 3 genes.
The model file names no subsystems; reactions are grouped by the subsystem or pathway that their identifiers have in BiGG, VMH, KEGG or MetaCyc, so a group may be only a fragment of its pathway.

1. Dihydropyrimidinase (5,6-dihydrouracil), EC 3.5.2.2
   5,6-dihydrouracil + H2O -> H+ + N-Carbamoyl-beta-alanine  (cytosol)
   Genes: WP_035454418.1

2. B-ureidopropionase, EC 3.5.1.6
   2 H+ + H2O + N-Carbamoyl-beta-alanine -> Beta-Alanine + CO2 + Ammonium  (cytosol)
   Genes: WP_035452980.1

3. Dihydrouracil dehydrogenase (NADP), EC 1.3.1.2
   5,6-dihydrouracil + NADP+ <-> H+ + NADPH + Uracil  (cytosol)
   Genes: WP_026962900.1

Genes: WP_035454418.1, WP_026962900.1, WP_035452980.1

Subsystem: Pyrimidine catabolism